A KEGG organism pathway
Organism: Anaerocolumna chitinilytica (Prokaryotes > Bacteria > Clostridia > Anaerocolumna)
Derived from the reference map by orthology, which does not show that the pathway is active here.

## Reaction sequence 1
(1) Oxaloacetate + Acetyl-CoA <=> Citrate. Citrate + CoA <=> Acetyl-CoA + H2O + Oxaloacetate (R00351, EC 2.3.3.1, 2.3.3.3). Catalysed by citrate synthase: bsdcttw_08360; citrate (Re)-synthase: bsdcttw_33920.
(2) Citrate <=> Isocitrate. Citrate <=> cis-Aconitate + H2O (R01325, EC 4.2.1.3). Catalysed by aconitate hydratase: bsdcttw_28710, citB (bsdcttw_39440). Then: Isocitrate <=> cis-Aconitate + H2O (R01900, EC 4.2.1.3). Catalysed by aconitate hydratase: bsdcttw_28710, citB. Alternatively: Citrate <=> Isocitrate (R01324, EC 4.2.1.3). Catalysed by aconitate hydratase: bsdcttw_28710, citB.
(3) Isocitrate <=> 2-Oxoglutarate. Isocitrate + NAD+ <=> 2-Oxoglutarate + CO2 + NADH + H+ (R00709, EC 1.1.1.41). Catalysed by isocitrate dehydrogenase (NAD+): bsdcttw_33910.

## Reaction sequence 2 (genes listed for only part of it)
(1) Pyruvate + Thiamin diphosphate => 2-(alpha-Hydroxyethyl)thiamine diphosphate. Reaction R00014. No gene is listed for this step.
(2) 2-(alpha-Hydroxyethyl)thiamine diphosphate + Enzyme N6-(lipoyl)lysine => [Dihydrolipoyllysine-residue acetyltransferase] S-acetyldihydrolipoyllysine + Thiamin diphosphate. Reaction R03270. No gene is listed for this step.
(3) [Dihydrolipoyllysine-residue acetyltransferase] S-acetyldihydrolipoyllysine <=> Acetyl-CoA + Enzyme N6-(dihydrolipoyl)lysine. Acetyl-CoA + Enzyme N6-(dihydrolipoyl)lysine <=> CoA + [Dihydrolipoyllysine-residue acetyltransferase] S-acetyldihydrolipoyllysine (R02569, EC 2.3.1.12). Catalysed by pyruvate dehydrogenase E2 component (dihydrolipoyllysine-residue acetyltransferase): bsdcttw_45630.
Alternative to steps 1-3: Pyruvate => Acetyl-CoA. Pyruvate + CoA + NAD+ <=> Acetyl-CoA + CO2 + NADH + H+ (R00209, EC 1.2.1.104). Catalysed by dihydrolipoyl dehydrogenase: acoL (bsdcttw_24510); pyruvate dehydrogenase E2 component (dihydrolipoyllysine-residue acetyltransferase): bsdcttw_45630. Alternatively: 2 Reduced ferredoxin + Acetyl-CoA + CO2 + 2 H+ <=> 2 Oxidized ferredoxin + Pyruvate + CoA (R01196, EC 1.2.7.1, 1.2.7.11). Catalysed by 2-oxoglutarate/2-oxoacid ferredoxin oxidoreductase subunit alpha: bsdcttw_34240; 2-oxoglutarate/2-oxoacid ferredoxin oxidoreductase subunit beta: bsdcttw_34230; pyruvate-ferredoxin/flavodoxin oxidoreductase: nifJ2 (bsdcttw_06120), pfo (bsdcttw_34000). Alternatively: Pyruvate + CoA + Oxidized flavodoxin <=> Acetyl-CoA + CO2 + Reduced flavodoxin (R10866, EC 1.2.8.1). Catalysed by pyruvate-ferredoxin/flavodoxin oxidoreductase: nifJ2, pfo.
(4) Enzyme N6-(dihydrolipoyl)lysine <=> Enzyme N6-(lipoyl)lysine. Enzyme N6-(dihydrolipoyl)lysine + NAD+ <=> Enzyme N6-(lipoyl)lysine + NADH + H+ (R07618, EC 1.8.1.4). Catalysed by dihydrolipoyl dehydrogenase: acoL.

## Reaction sequence 3 (genes listed for only part of it)
(1) Acetyl-CoA + Oxaloacetate <=> Citrate. Reaction R00351 (bsdcttw_08360, bsdcttw_33920), as in step 1 of reaction sequence 1.
(2) Citrate <=> Isocitrate. Reaction R01325 (bsdcttw_28710, citB), as in step 2 of reaction sequence 1. Then: Reaction R01900 (bsdcttw_28710, citB), as in step 2 of reaction sequence 1. Alternatively: Reaction R01324 (bsdcttw_28710, citB), as in step 2 of reaction sequence 1.
(3) Isocitrate <=> 2-Oxoglutarate. Reaction R00709 (bsdcttw_33910), as in step 3 of reaction sequence 1.
(4) 2-Oxoglutarate + Enzyme N6-(lipoyl)lysine => [Dihydrolipoyllysine-residue succinyltransferase] S-succinyldihydrolipoyllysine. Reaction R00621 then R03316 or R01700. No gene is listed for this step.
(5) [Dihydrolipoyllysine-residue succinyltransferase] S-succinyldihydrolipoyllysine <=> Succinyl-CoA + Enzyme N6-(dihydrolipoyl)lysine. Reaction R02570. No gene is listed for this step.
(6) Enzyme N6-(dihydrolipoyl)lysine <=> Enzyme N6-(lipoyl)lysine. Reaction R07618 (acoL), as in step 4 of reaction sequence 2.
Alternative to steps 4-5: 2-Oxoglutarate <=> Succinyl-CoA. 2 Reduced ferredoxin + Succinyl-CoA + CO2 + 2 H+ <=> 2 Oxidized ferredoxin + 2-Oxoglutarate + CoA (R01197, EC 1.2.7.11, 1.2.7.3). Catalysed by 2-oxoglutarate/2-oxoacid ferredoxin oxidoreductase subunit alpha: bsdcttw_34240; 2-oxoglutarate/2-oxoacid ferredoxin oxidoreductase subunit beta: bsdcttw_34230.
(7) Succinyl-CoA <=> Succinate. Reaction R00405 or R00432 or R00727 or R10343. No gene is listed for this step.
(8) Succinate <=> Fumarate. Reaction R02164. No gene is listed for this step.
(9) Fumarate <=> (S)-Malate. (S)-Malate <=> Fumarate + H2O (R01082, EC 4.2.1.2). Catalysed by fumarate hydratase subunit alpha: bsdcttw_00070; fumarate hydratase subunit beta: fumA' (bsdcttw_00080).
(10) (S)-Malate => Oxaloacetate. Reaction R00342 or R00361. No gene is listed for this step.

Name of this pathway: Citrate cycle (TCA cycle) - Anaerocolumna chitinilytica
KEGG pathway acht00020
Class: Metabolism > Carbohydrate metabolism

The citrate cycle (TCA cycle, Krebs cycle) is an important aerobic pathway for the final steps of the oxidation of carbohydrates and fatty acids. The cycle starts with acetyl-CoA, the activated form of acetate, derived from glycolysis and pyruvate oxidation for carbohydrates and from beta oxidation of fatty acids. The two-carbon acetyl group in acetyl-CoA is transferred to the four-carbon compound of oxaloacetate to form the six-carbon compound of citrate. In a series of reactions two carbons in citrate are oxidized to CO2 and the reaction pathway supplies NADH for use in the oxidative phosphorylation and other metabolic processes. The pathway also supplies important precursor metabolites including 2-oxoglutarate. At the end of the cycle the remaining four-carbon part is transformed back to oxaloacetate. According to the genome sequence data, many organisms seem to lack genes for the full cycle, but contain genes for specific segments.

## Modules complete in this genome
Citrate cycle, first carbon oxidation, oxaloacetate => 2-oxoglutarate (M00010)
Pyruvate oxidation, pyruvate => acetyl-CoA (M00307)
